cubn
Organism: Danio rerio

Ligands in cell-cell communication lists:
apoa1a (Apolipoprotein A-Ia): listed by ConnectomeDB2025; inferred from the human pair; PMID 10371504
tcn2: listed by ConnectomeDB2025; inferred from the human pair; PMID 9572993